Organism: Tripterygium wilfordii
Source: MapMan bin assignment (PLAZA 5.0)

UDP-N-acetylglucosamine O-acyltransferase (2):
TWI32G0461, TWI34G0201

UDP-3-O-acyl N-acetylglucosamine deacetylase (1):
TWI74G1561

UDP-3-O-(3-hydroxymyristoyl)glucosamine N-acyltransferase (1):
TWI38G0264

Synthase (1):
TWI18G1217

Tetra-acyl-disaccharide kinase (2):
TWI38G0247, TWI34G0353

3-deoxy-D-manno-octulosonic acid (Kdo) transferase (1):
TWI53G1380

MapMan bin: Lipid metabolism > lipid A biosynthesis
Identifier: 5.6
Parent bin: Lipid metabolism
Child terms with annotated genes: Lipid metabolism > lipid A biosynthesis > UDP-N-acetylglucosamine O-acyltransferase (LpxA) (2); Lipid metabolism > lipid A biosynthesis > UDP-3-O-acyl N-acetylglucosamine deacetylase (LpxC) (1); Lipid metabolism > lipid A biosynthesis > UDP-3-O-(3-hydroxymyristoyl)glucosamine N-acyltransferase (LpxD) (1); Lipid metabolism > lipid A biosynthesis > lipid-A-disaccharide synthase (LpxB) (1); Lipid metabolism > lipid A biosynthesis > tetra-acyl-disaccharide kinase (LpxK) (2); Lipid metabolism > lipid A biosynthesis > 3-deoxy-D-manno-octulosonic acid (Kdo) transferase (KdtA) (1)
